Glyoxylate cycle in Thalassolituus maritimus

Class: Carbohydrate metabolism. Proteins placed by automatic annotation (unreviewed entries).

Sub-pathway: (S)-malate from isocitrate
Step 2 of 2: malate synthase (EC 2.3.3.9). Genes: glcB (SAMN05421686_11428, A0A1N7Q5T3)
  glyoxylate + acetyl-CoA + H2O = (S)-malate + CoA + H(+) [RHEA:18181]
